Oxidative phosphorylation in Propithecus coquereli

Class: Energy metabolism. Proteins placed by automatic annotation (unreviewed entries).

Member: cytochrome-c oxidase (EC 7.1.1.9). Genes: ENSPCOG00000000016.1 (B3XXA8)
  4 Fe(II)-[cytochrome c] + O2 + 8 H(+)(in) = 4 Fe(III)-[cytochrome c] + 2 H2O + 4 H(+)(out) [RHEA:11436]
Other members. Genes: ENSPCOG00000007927.1 (A0A2K6ELJ6), ENSPCOG00000014165.1 (A0A2K6EWJ4), ENSPCOG00000016900.1 (A0A2K6FA20), ENSPCOG00000017527.1 (A0A2K6FDB0), COX7B (A0A2K6FM52), COX5A (A0A2K6FUX0), ENSPCOG00000020920.1 (A0A2K6FVT5), ENSPCOG00000023708.1 (A0A2K6GA82), ENSPCOG00000024010.1 (A0A2K6GBT8), ENSPCOG00000024965.1 (A0A2K6GGW6), ENSPCOG00000025872.1 (A0A2K6GKZ8), ENSPCOG00000026732.1 (A0A2K6GPT9), ENSPCOG00000027105.1 (A0A2K6GRK2), ENSPCOG00000028763.1 (A0A2K6H0A9)
